Carbohydrate metabolism > starch metabolism > degradation > maltose metabolism
Digitaria exilis, MapMan bin assignment (PLAZA 5.0)

Identifier: 3.2.3.5
Parent bin: Carbohydrate metabolism > starch metabolism > degradation
Child terms with annotated genes: Carbohydrate metabolism > starch metabolism > degradation > maltose metabolism > cytosolic glucanotransferase (DPE2) (2); Carbohydrate metabolism > starch metabolism > degradation > maltose metabolism > cytosolic alpha-glucan phosphorylase (2)

Carbohydrate metabolism > starch metabolism > degradation > maltose metabolism > cytosolic glucanotransferase (DPE2) (2):
- Dexi2A01G0036070
- Dexi2B01G0034750

Carbohydrate metabolism > starch metabolism > degradation > maltose metabolism > cytosolic alpha-glucan phosphorylase (2):
Dexi5B01G0032890, DexiUA01G0004930
